Chorismate biosynthesis in Usitatibacter rugosus

Class: Metabolic intermediate biosynthesis. Proteins placed by automatic annotation (unreviewed entries).

Sub-pathway: chorismate from D-erythrose 4-phosphate and phosphoenolpyruvate
Step 1 of 7: 3-deoxy-7-phosphoheptulonate synthase (EC 2.5.1.54). Genes: aroG_1 (DSM104443_02844, A0A6M4GWT2), aroG_2 (DSM104443_02845, A0A6M4GXM4)
  D-erythrose 4-phosphate + phosphoenolpyruvate + H2O = 7-phospho-2-dehydro-3-deoxy-D-arabino-heptonate + phosphate [RHEA:14717]
Step 2 of 7: 3-dehydroquinate synthase (EC 4.2.3.4). Genes: aroB (DSM104443_00023, A0A6M4GQB1)
  7-phospho-2-dehydro-3-deoxy-D-arabino-heptonate = 3-dehydroquinate + phosphate [RHEA:21968]
Step 3 of 7: 3-dehydroquinate dehydratase (EC 4.2.1.10). Genes: aroQ1 (DSM104443_04220, A0A6M4H0U1)
  3-dehydroquinate = 3-dehydroshikimate + H2O [RHEA:21096]
Step 4 of 7: shikimate dehydrogenase (NADP(+)) (EC 1.1.1.25). Genes: aroE (DSM104443_04178, A0A6M4H3G3)
  shikimate + NADP(+) = 3-dehydroshikimate + NADPH + H(+) [RHEA:17737]
Step 5 of 7: shikimate kinase (EC 2.7.1.71). Genes: aroK (DSM104443_00024, A0A6M4GNT2)
  shikimate + ATP = 3-phosphoshikimate + ADP + H(+) [RHEA:13121]
Step 6 of 7: 3-phosphoshikimate 1-carboxyvinyltransferase (EC 2.5.1.19). Genes: aroA (DSM104443_02637, A0A6M4GWD8)
  3-phosphoshikimate + phosphoenolpyruvate = 5-O-(1-carboxyvinyl)-3-phosphoshikimate + phosphate [RHEA:21256]
Step 7 of 7: chorismate synthase (EC 4.2.3.5). Genes: aroC (DSM104443_01554, A0A6M4GT30)
  5-O-(1-carboxyvinyl)-3-phosphoshikimate = chorismate + phosphate [RHEA:21020]
